L-arabinan degradation in Aeoliella mucimassa

Class: Glycan metabolism. Proteins placed by automatic annotation (unreviewed entries).

Other members. Genes: abn-ts (Pan181_24410, A0A518ANE1), arbA (Pan181_39660, A0A518ASP6)
